AGORA2 Acutalibacter muris KB18: Aminosugar metabolism
Organism: Acutalibacter muris KB18
9 reactions and 10 genes.

- N-acetyl-D-glucosamine 6-phosphate(2-) + Water → Acetate + D-Glucosamine 6-phosphate in the cytosol. N-Acetylglucosamine-6-Phosphate Deacetylase (EC 3.5.1.25), encoded by ADH66_RS01900.
- D-Glucosamine 6-phosphate + Water → D-Fructose 6-phosphate + Ammonium in the cytosol. Glucosamine-6-Phosphate Deaminase (EC 3.5.99.6), encoded by ADH66_RS03970.
- D-Fructose 6-phosphate + L-glutamine → D-Glucosamine 6-phosphate + L-glutamate in the cytosol. Glutamine-Fructose-6-Phosphate Transaminase (EC 2.6.1.16), encoded by ADH66_RS14010.
- N-Acetyl-D-glucosamine 1-phosphate + proton + UTP → Diphosphate + UDP-N-acetyl-alpha-D-glucosamine(2-) in the cytosol. UDP-N-Acetylglucosamine Diphosphorylase (EC 2.7.7.23), encoded by unknown gene and ADH66_RS02540.
- UDP-N-acetyl-alpha-D-glucosamine(2-) ⇌ UDP-N-acetyl-D-mannosamine in the cytosol. UDP-N-acetylglucosamine 2-epimerase (EC 5.1.3.14), encoded by ADH66_RS02225.
- UDP-N-acetyl-D-mannosamine + Undecaprenyl diphospho N-acetyl-glucosamine ⇌ N-Acetyl-beta-D-mannosaminyl-1,4-N-acetyl-D- glucosaminyldiphosphoundecaprenol + proton + UDP in the cytosol. beta-1,4-N-acetylmannosaminyltransferase (EC 2.4.1.187), encoded by ADH66_RS02230.
- Water + UDP-N-acetyl-alpha-D-glucosamine(2-) ⇌ N-acetyl-D-mannosamine + proton + UDP in the cytosol. UDP-N-acetyl-D-glucosamine 2-epimerase (Hydrolysis) (EC 3.2.1.183, 5.1.3.14, 5.1.3.7), encoded by ADH66_RS02225.
- UDP-N-acetyl-alpha-D-glucosamine(2-) ⇌ UDP-N-acetyl-D-galactosamine(2-) in the cytosol. UDP-N-Acetylglucosamine 4-Epimerase (EC 5.1.3.7), encoded by ADH66_RS09335 or ADH66_RS07390.
- Phosphoenolpyruvate + UDP-N-acetyl-alpha-D-glucosamine(2-) ⇌ hydrogenphosphate + UDP-N-acetyl-3-O-(1-carboxyvinyl)-D-glucosamine in the cytosol. UDP-N-acetylglucosamine 1-carboxyvinyltransferase (EC 2.5.1.7), encoded by ADH66_RS13775 or ADH66_RS04260.

Genes: ADH66_RS01900, ADH66_RS03970, ADH66_RS14010, ADH66_RS02230, ADH66_RS02225, ADH66_RS09335, ADH66_RS07390, ADH66_RS13775, ADH66_RS04260, ADH66_RS02540